Gluconeogenesis in Salipaludibacillus aurantiacus

Class: Carbohydrate biosynthesis. Proteins placed by automatic annotation (unreviewed entries).

Member: glucose-6-phosphate isomerase (EC 5.3.1.9). Genes: pgi (SAMN05518684_11735, A0A1H9WIQ8)
  alpha-D-glucose 6-phosphate = beta-D-fructose 6-phosphate [RHEA:11816]
Member: triose-phosphate isomerase (EC 5.3.1.1). Genes: tpiA (SAMN05518684_1273, A0A1H9X6F3)
  D-glyceraldehyde 3-phosphate = dihydroxyacetone phosphate [RHEA:18585]
Member: phosphoenolpyruvate carboxykinase (ATP) (EC 4.1.1.49). Genes: pckA (SAMN05518684_11793, A0A1H9WJW3)
  oxaloacetate + ATP = phosphoenolpyruvate + ADP + CO2 [RHEA:18617]
Member: L-serine ammonia-lyase (EC 4.3.1.17). Genes: SAMN05518684_102308 (A0A1H9QP99)
  L-serine = pyruvate + NH4(+) [RHEA:19169]
